CDP-diacylglycerol biosynthesis in Ligilactobacillus aviarius

Class: Phospholipid metabolism. Proteins placed by automatic annotation (unreviewed entries).

Sub-pathway: CDP-diacylglycerol from sn-glycerol 3-phosphate
Step 3 of 3: phosphatidate cytidylyltransferase (EC 2.7.7.41). Genes: cdsA (LAV01_01240, A0A510WPZ9)
  a 1,2-diacyl-sn-glycero-3-phosphate + CTP + H(+) = a CDP-1,2-diacyl-sn-glycerol + diphosphate [RHEA:16229]
